Organism: Brassica oleracea
Source: PlantRegMap
Method: promoter motif matches that lie in conserved elements or pass the FunTFBS conservation filter

Targets with a functional binding site (FunTFBS) (30):
LOC106327442, LOC106298936, LOC106294742, LOC106312437, LOC106309751, LOC106324596, LOC106322574, LOC106312436, LOC106298334, LOC106341158, LOC106324105, LOC106317440, LOC106340878, TRNAL-CAG, LOC106316310, LOC106321563, LOC106328531, LOC106340694, LOC106341184, LOC106333134, LOC106319247, LOC106308200, LOC106307377, LOC106341926, LOC106301670,
LOC106292746, LOC106318369, LOC106301485, LOC106325970, LOC106310046

Targets with a motif in a conserved element (163):
LOC106327760, LOC106331624, LOC106300074, LOC106318729, LOC106332726, LOC106308083, LOC106333913, LOC106301633, LOC106322162, LOC106318965, LOC106300888, LOC106296541, LOC106309267, LOC106339197, LOC106332304, LOC106303615, LOC106295984, LOC106318653, LOC106307762, LOC106320447, LOC106327313, LOC106300420, LOC106301118, LOC106331387, LOC106329803,
LOC106320205, LOC106309610, LOC106318652, LOC106329288, LOC106340168, LOC106307507, LOC106299165, LOC106318571, LOC106295215, LOC106326912, LOC106294657, LOC106318954, LOC106306380, LOC106337145, LOC106318586, LOC106330209, LOC106337031, LOC106324970, LOC106300583, LOC106337787, LOC106322797, LOC106315938, LOC106307957, LOC106343298, TRNAE-UUC,
LOC106323371, LOC106318598, LOC106318166, LOC106304752, LOC106320539, LOC106314538, LOC106344023, LOC106344832, LOC106342089, LOC106310250, LOC106309494, LOC106326312, LOC106310885, LOC106320312, LOC106325708, LOC106335731, LOC106305702, LOC106312581, LOC106327772, LOC106315818, LOC106318606, LOC106304521, LOC106343256, LOC106313656, LOC106318604,
LOC106299542, LOC106324492, LOC106312263, LOC106300946, LOC106294125, LOC106306779, LOC106300608, LOC106296302, LOC106342754, LOC106337117, LOC106322696, LOC106334706, LOC106331287, TRNAA-CGC, LOC106333394, LOC106334542, LOC106328925, LOC106313158, LOC106341662, LOC106342329, LOC106314119, LOC106334158, LOC106342855, LOC106323694, LOC106305670,
LOC106294586, LOC106313564, LOC106314490, LOC106313900, LOC106342030, LOC106292258, LOC106325012, LOC106313281, LOC106338968, LOC106326389, LOC106335219, LOC106312233, LOC106308348, LOC106292629, LOC106310217, LOC106305350, LOC106299853, LOC106319618, LOC106326440, LOC106333066, LOC106312092, LOC106309317, LOC106312257, LOC106301548, LOC106317809,
LOC106326280, LOC106344611, LOC106293887, LOC106332069, LOC106293390, LOC106298869, LOC106319303, LOC106292625, LOC106334159, LOC106338553, LOC106336733, LOC106320430, LOC106324683, LOC106311967, LOC106335173, LOC106322807, LOC106301178, LOC106342888, LOC106334514, LOC106293072, LOC106328419, LOC106336792, LOC106344168, LOC106316772, LOC106324648,
LOC106327159, LOC106298469, LOC106306297, LOC106294439, LOC106344100, LOC106341975, LOC106330370, LOC106329620, LOC106335327, LOC106292783, LOC106312578, LOC106337682, LOC106303763

Regulon: LOC106334464 targets
Product: heat stress transcription factor B-3
